Pathway: Butanoate metabolism - Anaerocolumna chitinilytica
KEGG pathway acht00650
Organism: Anaerocolumna chitinilytica (Prokaryotes > Bacteria > Clostridia > Anaerocolumna)
The steps and any description are KEGG's general ones. This genome's genes are matched to them by orthology.
Class: Metabolism > Carbohydrate metabolism

Reactions
* 4-Aminobutanoate <=> Succinate semialdehyde. 4-Aminobutanoate + 2-Oxoglutarate <=> Succinate semialdehyde + L-Glutamate (R01648, EC 2.6.1.19). Catalysed by 4-aminobutyrate aminotransferase / (S)-3-amino-2-methylpropionate transaminase / 5-aminovalerate transaminase: gabT (bsdcttw_36490).
* Pyruvate => Acetyl-CoA. Acetyl-CoA + Formate <=> CoA + Pyruvate (R00212, EC 2.3.1.54). Catalysed by formate C-acetyltransferase: bsdcttw_35090, pflB (bsdcttw_35660).
* Pyruvate => (S)-2-Acetolactate. (S)-2-Acetolactate + CO2 <=> 2 Pyruvate (R00226, EC 2.2.1.6). Catalysed by acetolactate synthase I/II/III large subunit: bsdcttw_02760, ilvB (bsdcttw_25130), bsdcttw_43330; acetolactate synthase I/III small subunit: bsdcttw_35850, bsdcttw_43320.
* Pyruvate => Acetyl-CoA. 2 Reduced ferredoxin + Acetyl-CoA + CO2 + 2 H+ <=> 2 Oxidized ferredoxin + Pyruvate + CoA (R01196, EC 1.2.7.1, 1.2.7.11). Catalysed by 2-oxoglutarate/2-oxoacid ferredoxin oxidoreductase subunit alpha: bsdcttw_34240; 2-oxoglutarate/2-oxoacid ferredoxin oxidoreductase subunit beta: bsdcttw_34230; pyruvate-ferredoxin/flavodoxin oxidoreductase: nifJ2 (bsdcttw_06120), pfo (bsdcttw_34000).
* Butanal => Butanoyl-CoA. Butanal + CoA + NAD+ <=> Butanoyl-CoA + NADH + H+ (R01172, EC 1.2.1.10). Catalysed by acetaldehyde dehydrogenase / alcohol dehydrogenase: bsdcttw_49440.
* Glutaconyl-1-CoA => Crotonoyl-CoA. Glutaconyl-1-CoA <=> Crotonoyl-CoA + CO2 (R03028, EC 1.3.8.6, 7.2.4.5). Catalysed by carboxybiotin decarboxylase: bsdcttw_05230, bsdcttw_07710, bsdcttw_38240; glutaconyl-CoA/methylmalonyl-CoA decarboxylase subunit gamma: bsdcttw_28420.
